Fatty acid beta-oxidation in Sinorhizobium glycinis

Class: Lipid metabolism. Proteins placed by automatic annotation (unreviewed entries).

Member: 3-hydroxyacyl-CoA dehydrogenase (EC 1.1.1.35). Genes: AU381_17490 (A0A178XM81), AU381_04585 (A0A178Y215)
  a (3S)-3-hydroxyacyl-CoA + NAD(+) = a 3-oxoacyl-CoA + NADH + H(+) [RHEA:22432]
